Pathway: Monobactam biosynthesis - Cryobacterium arcticum
KEGG pathway cart00261
Organism: Cryobacterium arcticum (Prokaryotes > Bacteria > Actinomycetota > Cryobacterium)
Genes are placed on KEGG's reference pathway by orthology. The organism may not use every step.
Class: Metabolism > Biosynthesis of other secondary metabolites

## Reactions
* L-Aspartate => 4-Phospho-L-aspartate. ATP + L-Aspartate <=> ADP + 4-Phospho-L-aspartate (R00480, EC 2.7.2.4). Catalysed by aspartate kinase: PA27867_0449.
* Pyruvate + L-Aspartate 4-semialdehyde => (2S,4S)-4-Hydroxy-2,3,4,5-tetrahydrodipicolinate. L-Aspartate 4-semialdehyde + Pyruvate <=> (2S,4S)-4-Hydroxy-2,3,4,5-tetrahydrodipicolinate + H2O (R10147, EC 4.3.3.7). Catalysed by 4-hydroxy-tetrahydrodipicolinate synthase: PA27867_1139, PA27867_3112.
* (2S,4S)-4-Hydroxy-2,3,4,5-tetrahydrodipicolinate => 2,3,4,5-Tetrahydrodipicolinate. 2,3,4,5-Tetrahydrodipicolinate + NAD+ + H2O <=> (2S,4S)-4-Hydroxy-2,3,4,5-tetrahydrodipicolinate + NADH + H+ (R04198, EC 1.17.1.8). Catalysed by 4-hydroxy-tetrahydrodipicolinate reductase: PA27867_1132.
* (2S,4S)-4-Hydroxy-2,3,4,5-tetrahydrodipicolinate => 2,3,4,5-Tetrahydrodipicolinate. 2,3,4,5-Tetrahydrodipicolinate + NADP+ + H2O <=> (2S,4S)-4-Hydroxy-2,3,4,5-tetrahydrodipicolinate + NADPH + H+ (R04199, EC 1.17.1.8). Catalysed by 4-hydroxy-tetrahydrodipicolinate reductase: PA27867_1132.

## Other genes on the map
* PA27867_0450: aspartate-semialdehyde dehydrogenase [K00133; EC 1.2.1.11]
